TRNA-queuosine biosynthesis in Anaeromicropila populeti

Class: tRNA modification. Proteins placed by automatic annotation (unreviewed entries).

Member: preQ1 synthase (EC 1.7.1.13). Genes: queF (SAMN05661086_01740, A0A1I6JLU2)
  7-aminomethyl-7-carbaguanine + 2 NADP(+) = 7-cyano-7-carbaguanine + 2 NADPH + 3 H(+) [RHEA:13409]
Member: tRNA-guanosine(34) preQ1 transglycosylase (EC 2.4.2.29). Genes: tgt (SAMN05661086_01058, A0A1I6IR00)
  7-aminomethyl-7-carbaguanine + guanosine(34) in tRNA = 7-aminomethyl-7-carbaguanosine(34) in tRNA + guanine [RHEA:24104]
Member: S-adenosylmethionine:tRNA ribosyltransferase-isomerase (EC 2.4.99.17). Genes: queA (SAMN05661086_03055, A0A1I6L4Y3)
  7-aminomethyl-7-carbaguanosine(34) in tRNA + S-adenosyl-L-methionine = epoxyqueuosine(34) in tRNA + adenine + L-methionine + 2 H(+) [RHEA:32155]
Member: epoxyqueuosine reductase (EC 1.17.99.6). Genes: queH (SAMN05661086_01961, A0A1I6JTY2)
  epoxyqueuosine(34) in tRNA + AH2 = queuosine(34) in tRNA + A + H2O [RHEA:32159]
